Chlorophyll a biosynthesis II

Organism: Solanum tuberosum
Source: Plant Reactome R-STU-1119605; GO: chlorophyll biosynthetic process (GO:0015995)

Inferred computationally, by protein orthology, from the curated rice pathway; names of forms and residue numbers follow that pathway's proteins.

Parent pathway: Cofactor biosyntheses

Steps in order:

Step 1. geranylgeranyl-chlorophyll a+NADPH->dihydrogeranylgeranyl-chlorophyll a+NADP+
Inputs: geranylgeranyl-chlorophyll a + NADPH
Outputs: dihydrogeranylgeranyl-chlorophyll a + NADP+
Location: plastid stroma
Enzyme or catalyst: LOC102598599
Followed by: step 2

Step 2. dihydrogeranylgeranyl-chlorophyll a+NADPH->tetrahydrogeranylgeranyl-chlorophyll a+NADP+
Inputs: dihydrogeranylgeranyl-chlorophyll a + NADPH
Outputs: tetrahydrogeranylgeranyl-chlorophyll a + NADP+
Location: plastid stroma
Enzyme or catalyst: LOC102598599
Followed by: step 3

Step 3. tetrahydrogeranylgeranyl-chlorophyll a+NADPH->chlorophyll a+NADP+
Inputs: tetrahydrogeranylgeranyl-chlorophyll a + NADPH
Outputs: chlorophyll a + NADP+
Location: plastid stroma
Enzyme or catalyst: LOC102598599

Members (1): LOC102598599